Glutathione metabolism - Intrasporangium calvum
KEGG pathway ica00480
Organism: Intrasporangium calvum (Prokaryotes > Bacteria > Actinomycetota > Intrasporangium)
Genes are placed on KEGG's reference pathway by orthology. The organism may not use every step.
Only part of this genome's gene assignments is listed here.
Class: Metabolism > Metabolism of other amino acids

Glutathione biosynthesis, glutamate => glutathione (module M00118, partly present):
1) L-Glutamate => gamma-L-Glutamyl-L-cysteine. ATP + L-Glutamate + L-Cysteine <=> ADP + Orthophosphate + gamma-L-Glutamyl-L-cysteine (R00894, EC 6.3.2.2). Catalysed by glutamate---cysteine ligase / carboxylate-amine ligase: Intca_0457.
2) gamma-L-Glutamyl-L-cysteine => Glutathione. ATP + gamma-L-Glutamyl-L-cysteine + Glycine <=> ADP + Orthophosphate + Glutathione (R00497, EC 6.3.2.3). Catalysed by glutathione synthase: Intca_3215.

Further reactions:
5-Oxoproline => L-Glutamate. ATP + 5-Oxoproline + 2 H2O <=> ADP + Orthophosphate + L-Glutamate (R00251, EC 3.5.2.9). Catalysed by 5-oxoprolinase (ATP-hydrolysing) subunit A: Intca_0820.
Glutathione => Glutathione disulfide. Hydrogen peroxide + 2 Glutathione <=> Glutathione disulfide + 2 H2O (R00274, EC 1.11.1.9). Catalysed by glutathione peroxidase: Intca_1897.
Glutathione => Cys-Gly + L-Glutamate. Glutathione + H2O <=> Cys-Gly + L-Glutamate (R00494, EC 3.4.19.13). Catalysed by gamma-glutamyltranspeptidase / glutathione hydrolase: Intca_1427.
Cys-Gly => Glycine + L-Cysteine. Cys-Gly + H2O <=> L-Cysteine + Glycine (R00899, EC 3.4.11.1, 3.4.11.2). Catalysed by leucyl aminopeptidase: Intca_2014; aminopeptidase N: Intca_0723, Intca_1361.
Glutathione + L-Amino acid => (5-L-Glutamyl)-L-amino acid + Cys-Gly. Glutathione + L-Amino acid <=> Cys-Gly + (5-L-Glutamyl)-L-amino acid (R01262, EC 2.3.2.2). Catalysed by gamma-glutamyltranspeptidase / glutathione hydrolase: Intca_1427.
R-S-Glutathione => R-S-Cysteinylglycine + L-Glutamate. R-S-Glutathione + H2O <=> R-S-Cysteinylglycine + L-Glutamate (R03916, EC 2.3.2.2). Catalysed by gamma-glutamyltranspeptidase / glutathione hydrolase: Intca_1427.
R-S-Cysteinylglycine => S-Substituted L-cysteine + Glycine. R-S-Cysteinylglycine + H2O <=> S-Substituted L-cysteine + Glycine (R04951, EC 3.4.11.1, 3.4.11.2). Catalysed by leucyl aminopeptidase: Intca_2014; aminopeptidase N: Intca_0723, Intca_1361.
NADP+ => NADPH. Isocitrate + NADP+ <=> 2-Oxoglutarate + CO2 + NADPH + H+ (R00267, EC 1.1.1.42). Catalysed by isocitrate dehydrogenase: Intca_0556.
NADP+ => NADPH. 6-Phospho-D-gluconate + NADP+ <=> D-Ribulose 5-phosphate + CO2 + NADPH + H+ (R01528, EC 1.1.1.44). Catalysed by 6-phosphogluconate dehydrogenase: Intca_0003, Intca_2469.
NADP+ => NADPH. beta-D-Glucose 6-phosphate + NADP+ <=> D-Glucono-1,5-lactone 6-phosphate + NADPH + H+ (R02736, EC 1.1.1.363, 1.1.1.49). Catalysed by glucose-6-phosphate 1-dehydrogenase: Intca_0182, Intca_1691.
